Glycogen biosynthesis in Pseudoalteromonas byunsanensis

Class: Glycan biosynthesis. Proteins placed by automatic annotation (unreviewed entries).

Member: glucose-1-phosphate adenylyltransferase (EC 2.7.7.27). Genes: glgC (BIW53_14840, A0A1S1N7X2)
  alpha-D-glucose 1-phosphate + ATP + H(+) = ADP-alpha-D-glucose + diphosphate [RHEA:12120]
Other members. Genes: glgB (BIW53_14855, A0A1S1N4Q3)
